Organism: Caballeronia catudaia. Proteins placed by automatic annotation (unreviewed entries).

Member: glucose-1-phosphate adenylyltransferase (EC 2.7.7.27). Genes: glgC (AWB75_01595, A0A158A379)
  alpha-D-glucose 1-phosphate + ATP + H(+) = ADP-alpha-D-glucose + diphosphate [RHEA:12120]
Member: starch synthase (EC 2.4.1.21). Genes: glgA (AWB75_01594, A0A158A149), glgA (AWB75_05346, A0A158CL72)
  [(1->4)-alpha-D-glucosyl](n) + ADP-alpha-D-glucose = [(1->4)-alpha-D-glucosyl](n+1) + ADP + H(+) [RHEA:18189]
Other members. Genes: glgB (AWB75_05343, A0A158CLA7)

Pathway: glycogen biosynthesis (glycan biosynthesis) in Caballeronia catudaia.
